Organism: Marchantia polymorpha
Source: MapMan bin assignment (PLAZA 5.0)

Uridine/cytidine kinase (1):
Mapoly0101s0040

Uracil phosphoribosyltransferase (1):
Mapoly0035s0109

MapMan bin: Nucleotide metabolism > pyrimidines > salvage pathway
Identifier: 6.2.2
Parent bin: Nucleotide metabolism > pyrimidines
Child terms with annotated genes: Nucleotide metabolism > pyrimidines > salvage pathway > uridine/cytidine kinase (UCK) (1); Nucleotide metabolism > pyrimidines > salvage pathway > uracil phosphoribosyltransferase (UPP) (1)
